Pyrimidine biosynthesis in Candidatus Chromulinivorax destructor SeV1

Genome GCF_003366055.1 (Other_Bacteria); 2 of 10 orthologous groups present.

- Adk, Adenylate kinase (COG0563; EC 2.7.4.3): C0J27_RS01645 (WP_115585463.1, 225 aa)
  AMP + ATP = 2 ADP
- Ndk, Nucleoside diphosphate kinase (COG0105; EC 2.7.4.6): C0J27_RS03240 (WP_115585759.1, 134 aa)
  (1) a ribonucleoside 5'-diphosphate + ATP = a ribonucleoside 5'-triphosphate + ADP. (2) a 2'-deoxyribonucleoside 5'-diphosphate + ATP = a 2'-deoxyribonucleoside 5'-triphosphate + ADP
Not found in this genome: PyrB (COG0540), PyrC (COG0418), AllB (COG0044), PyrD (COG0167), PyrE (COG0461), PyrF (COG0284), PyrH (COG0528), PyrG (COG0504)
